A KEGG organism pathway
Organism: Affinundibacterium cyanobacteriorum (Prokaryotes > Bacteria > Betaproteobacteria > Affinundibacterium)
Projected from a reference pathway through KEGG orthologs, so not all of it need apply to this organism.
Only part of this genome's gene assignments is listed here.

Reactions
- L-Alanine <=> D-Alanine (R00401, EC 5.1.1.1). Catalysed by alanine racemase: alr (RF679_16110).
- D-Glutamine => D-Glutamate. D-Glutamine + H2O <=> D-Glutamate + Ammonia (R01579, EC 3.5.1.2). Catalysed by glutaminase: RF679_04655.
- D-Glutamate => UDP-N-acetylmuramoyl-L-alanyl-D-glutamate. ATP + UDP-N-acetylmuramoyl-L-alanine + D-Glutamate <=> ADP + Orthophosphate + UDP-N-acetylmuramoyl-L-alanyl-D-glutamate (R02783, EC 6.3.2.9). Catalysed by UDP-N-acetylmuramoylalanine--D-glutamate ligase: murD (RF679_15150).
- L-Glutamate <=> D-Glutamate (R00260, EC 5.1.1.3). Catalysed by glutamate racemase: murI (RF679_07665).
- LL-2,6-Diaminoheptanedioate <=> meso-2,6-Diaminoheptanedioate (R02735, EC 5.1.1.7). Catalysed by diaminopimelate epimerase: dapF (RF679_01515).
- meso-2,6-Diaminoheptanedioate => L-Lysine. meso-2,6-Diaminoheptanedioate <=> L-Lysine + CO2 (R00451, EC 4.1.1.20). Catalysed by diaminopimelate decarboxylase: lysA (RF679_03680).

This pathway is D-Amino acid metabolism - Affinundibacterium cyanobacteriorum.
KEGG pathway ucy00470
Class: Metabolism > Metabolism of other amino acids
